MapMan bin: RNA processing > RNA modification > tRNA methylation > TRM8-TRM82 tRNA guanosine-methyltransferase complex > component TRM8
Species: Amborella trichopoda
Database: MapMan bin assignment (PLAZA 5.0)
Identifier: 16.5.7.3.1
Parent bin: RNA processing > RNA modification > tRNA methylation > TRM8-TRM82 tRNA guanosine-methyltransferase complex

Genes assigned to this bin (1):
- ATR0697G154
